Target: Rgs13
Organism: Mus musculus (translated from human by orthology)
Identifier: Q8K443
Protein name: Regulator of G protein signaling 13

Regulation collected from pathway and interaction resources:
1. Prkaca (cAMP-dependent protein kinase catalytic subunit alpha) activates Rgs13 [PhosphoSite, SIGNOR, iPTMnet; PMID 20974683]
2. Ar (Androgen receptor) regulates transcription of Rgs13 [HTRIdb; PMID 20610535]
3. E2f4 (Transcription factor E2F4) regulates transcription of Rgs13 [HTRIdb; PMID 17531812]
4. Phosphorylation at Thr41 by Prkaca [PhosphoSite, SIGNOR; PMID 20974683]